Organism: Zostera marina
Source: MapMan bin assignment (PLAZA 5.0)

Genes assigned to this bin (2):
- Zosma05g32240
- Zosma06g00600

MapMan bin: Protein modification > cysteine disulfide formation > apoplast > atypical quiescin sulfhydryl oxidase (QSOX)
Identifier: 18.12.4.1
Parent bin: Protein modification > cysteine disulfide formation > apoplast
